A KEGG organism pathway
Organism: Flavobacterium litorale (Prokaryotes > Bacteria > Bacteroidota > Flavobacterium)
Genes are placed on KEGG's reference pathway by orthology. The organism may not use every step.

[Genes]
K1I41_05065: TolC family protein [K12340]
K1I41_05770: TolC family protein [K12340]
secDF (K1I41_08005): protein translocase subunit SecDF [K12257]
secE (K1I41_00740): preprotein translocase subunit SecE [K03073]
secG (K1I41_06300): preprotein translocase subunit SecG [K03075]
secY (K1I41_06695): preprotein translocase subunit SecY [K03076]
yajC (K1I41_09700): preprotein translocase subunit YajC [K03210]
yidC (K1I41_11520): membrane protein insertase YidC [K03217]
secA (K1I41_00275): preprotein translocase subunit SecA [K03070; EC 7.4.2.8]
ftsY (K1I41_00185): signal recognition particle-docking protein FtsY [K03110]
ffh (K1I41_07270): signal recognition particle protein [K03106; EC 3.6.5.4]
K1I41_01515: twin-arginine translocase TatA/TatE family subunit [K03116]
K1I41_03940: twin-arginine translocase TatA/TatE family subunit [K03116]
tatC (K1I41_07005): twin-arginine translocase subunit TatC [K03118]

This pathway is Bacterial secretion system - Flavobacterium litorale.
KEGG pathway flo03070
Class: Environmental Information Processing > Membrane transport
